EMBL GEMs Amphritea atlantica DSM 18887: Nucleotide Salvage Pathway
Organism: Amphritea atlantica DSM 18887
85 reactions and 55 genes.
The model file names no subsystems; reactions are grouped by the subsystem or pathway that their identifiers have in BiGG, VMH, KEGG or MetaCyc, so a group may be only a fragment of its pathway.

1. Adenylate kinase (ADK1), EC 2.7.4.3
   AMP + ATP ⇌ 2 ADP  (cytosol)
   Genes: WP_091360001.1

2. Adentylate kinase (GTP) (ADK3), EC 2.7.4.4
   AMP + GTP ⇌ ADP + GDP  (cytosol)
   Genes: WP_091360001.1

3. Adenylate cyclase (ADNCYC), EC 4.6.1.1
   ATP → CAMP + Diphosphate  (cytosol)
   Genes: WP_091353095.1 or WP_091359395.1

4. 3',5'-cyclic-nucleotide phosphodiesterase (PDE1), EC 3.1.4.53
   CAMP + H2O → AMP + H+  (cytosol)
   Genes: WP_091358979.1 or WP_091361222.1

5. ADPribose diphosphatase (ADPRDP), EC 3.6.1.13
   ADPribose + H2O → AMP + 2 H+ + Alpha-D-Ribose 5-phosphate  (cytosol)
   Genes: WP_091354228.1 or WP_091354814.1 or WP_091360469.1 or WP_091361979.1

6. Adenine phosphoribosyltransferase (ADPT), EC 2.4.2.8
   Adenine + 5-Phospho-alpha-D-ribose 1-diphosphate → AMP + Diphosphate  (cytosol)
   Genes: WP_091355633.1

7. Ap4A synthetase (AP4AS), EC 2.7.7
   2 ATP + H+ → P1,P4-Bis(5'-adenosyl) tetraphosphate + Diphosphate  (cytosol)

8. Ap4A hydrolase (AP4AH), EC 3.6.1.41
   P1,P4-Bis(5'-adenosyl) tetraphosphate + H2O → 2 ADP + 2 H+  (cytosol)
   Genes: WP_091362167.1

9. ATP amine hydrolysis (spontaneous) (ATPHs), EC 3.5.4.18
   ATP + H+ + H2O → ITP + Ammonium  (cytosol)
   Genes: none (spontaneous)

10. Adentylate kinase (ITP) (ADK4)
   AMP + ITP ⇌ ADP + IDP  (cytosol)
   Genes: WP_091360001.1

11. Nucleoside-triphosphatase (ITP) (NTP10), EC 3.6.1.5
   H2O + ITP → H+ + IDP + Phosphate  (cytosol)
   Genes: WP_091361219.1

12. Nucleoside triphosphate pyrophosphorylase (itp) (NTPP9), EC 3.6.1.8
   H2O + ITP → H+ + IMP + Diphosphate  (cytosol)
   Genes: WP_091360355.1

13. 5'-nucleotidase (IMP) (NTD11), EC 3.1.3.5
   H2O + IMP → Inosine + Phosphate  (cytosol)
   Genes: WP_091360587.1

14. Insosine kinase (INSK), EC 2.7.1.73
   ATP + Inosine → ADP + H+ + IMP  (cytosol)

15. Cytosine deaminase (CSND), EC 3.5.4.1
   Cytosine + H+ + H2O → Ammonium + Uracil  (cytosol)
   Genes: WP_091354104.1 or WP_091359848.1

16. Deoxyuridine phosphorylase (DURIPP), EC 2.4.2.4
   Deoxyuridine + Phosphate ⇌ 2-Deoxy-D-ribose 1-phosphate + Uracil  (cytosol)
   Genes: WP_091357532.1

17. Purine-nucleoside phosphorylase (Deoxyinosine) (PUNP6), EC 2.4.2.4
   Deoxyinosine + Phosphate ⇌ 2-Deoxy-D-ribose 1-phosphate + Hypoxanthine  (cytosol)

18. Thymidine phosphorylase (TMDPP), EC 2.4.2.4
   Phosphate + Thymidine ⇌ 2-Deoxy-D-ribose 1-phosphate + Thymine  (cytosol)
   Genes: WP_091357532.1

19. Hypoxanthine dehydrogenase (HXAND), EC 1.17.1.4
   H2O + Hypoxanthine + NAD+ → H+ + NADH + Xanthine  (cytosol)
   Genes: WP_091352531.1 and WP_091352534.1

20. Purine-nucleoside phosphorylase (Xanthosine) (PUNP7), EC 2.4.2.1
   Phosphate + Xanthosine ⇌ Alpha-D-Ribose 1-phosphate + Xanthine  (cytosol)

21. Xanthine dehydrogenase (XAND), EC 1.17.1.4
   H2O + NAD+ + Xanthine → H+ + NADH + Urate  (cytosol)
   Genes: WP_091352531.1 and WP_091352534.1

22. Xanthine phosphoribosyltransferase (XPPT), EC 2.4.2.8
   5-Phospho-alpha-D-ribose 1-diphosphate + Xanthine → Diphosphate + Xanthosine 5'-phosphate  (cytosol)
   Genes: WP_091352547.1

23. 5'-nucleotidase (XMP) (NTD10), EC 3.1.3.5
   H2O + Xanthosine 5'-phosphate → Phosphate + Xanthosine  (cytosol)
   Genes: WP_091360587.1

24. Hypoxanthine phosphoribosyltransferase (Hypoxanthine) (HXPRT), EC 2.4.2.8
   Hypoxanthine + 5-Phospho-alpha-D-ribose 1-diphosphate → IMP + Diphosphate  (cytosol)
   Genes: WP_091352547.1

25. Uracil phosphoribosyltransferase (UPPRT), EC 2.4.2.9
   5-Phospho-alpha-D-ribose 1-diphosphate + Uracil → Diphosphate + UMP  (cytosol)
   Genes: WP_091359944.1 or WP_091360378.1

26. 5'-nucleotidase (UMP) (NTD2), EC 3.1.3.5
   H2O + UMP → Phosphate + Uridine  (cytosol)
   Genes: WP_091360491.1 or WP_091360587.1

27. Uridine kinase  ATPUridine (URIK1), EC 2.7.1.48
   ATP + Uridine → ADP + H+ + UMP  (cytosol)

28. UMP kinase (UMPK), EC 2.7.4.4
   ATP + UMP ⇌ ADP + UDP  (cytosol)
   Genes: WP_091359798.1 or WP_091360617.1

29. Cytidylate kinase (CMP) (CYTK1), EC 2.7.4.25
   ATP + CMP ⇌ ADP + CDP  (cytosol)
   Genes: WP_091359798.1

30. Nucleoside-diphosphate kinase (ATP:CDP) (NDPK3), EC 2.7.4.6
   ATP + CDP ⇌ ADP + CTP  (cytosol)
   Genes: WP_091360001.1 or WP_091361275.1

31. Nucleoside-triphosphatase (CTP) (NTP5), EC 3.6.1.5
   CTP + H2O → CDP + H+ + Phosphate  (cytosol)
   Genes: WP_091361219.1

32. Ribonucleoside-diphosphate reductase (CDP) (RNDR3), EC 1.17.4.1
   CDP + Reduced thioredoxin → DCDP + H2O + Oxidized thioredoxin  (cytosol)
   Genes: WP_091354828.1 or (WP_091360788.1 and WP_091360790.1) or (WP_091354828.1 and WP_091360788.1 and WP_091360790.1)

33. Cytidylate kinase (dCMP) (CYTK2), EC 2.7.4.25
   ATP + DCMP ⇌ ADP + DCDP  (cytosol)
   Genes: WP_091359798.1

34. Nucleoside-diphosphate kinase (ATP:dCDP) (NDPK7), EC 2.7.4.6
   ATP + DCDP ⇌ ADP + DCTP  (cytosol)
   Genes: WP_091360001.1 or WP_091361275.1

35. DCTP deaminase (DCTPD), EC 3.5.4.13
   DCTP + H+ + H2O → DUTP + Ammonium  (cytosol)
   Genes: WP_091356140.1

36. Nucleoside-diphosphate kinase (ATP:dUDP) (NDPK6), EC 2.7.4.6
   ATP + DUDP ⇌ ADP + DUTP  (cytosol)
   Genes: WP_091360001.1 or WP_091361275.1

37. Nucleoside triphosphate pyrophosphorylase (dctp) (NTPP3), EC 3.6.1.65
   DCTP + H2O → DCMP + H+ + Diphosphate  (cytosol)
   Genes: WP_091360010.1

38. 5'-nucleotidase (dCMP) (NTD3), EC 3.1.3.89
   DCMP + H2O → Deoxycytidine + Phosphate  (cytosol)
   Genes: WP_091360587.1

39. Nucleoside triphosphate pyrophosphorylase (ctp) (NTPP4), EC 3.6.1.8
   CTP + H2O → CMP + H+ + Diphosphate  (cytosol)
   Genes: WP_091360010.1

40. Ribonucleoside-triphosphate reductase (CTP) (flavodoxin) (RNTR3c)
   CTP + Flavodoxin (reduced) - obsolete → DCTP + H2O + Flavodoxin (oxidized) - obsolete  (cytosol)

41. Diguanylate cyclase (DGUNC)
   2 GTP → 2 Diphosphate + Cyclic diguanosine monophosphate  (cytosol)
   Genes: WP_091352763.1 or WP_091353202.1 or WP_091353292.1 or WP_091353994.1 or WP_091354036.1 or WP_091355667.1 or WP_091356083.1 or WP_091356091.1 or WP_091357327.1 or WP_091357381.1 or WP_091357479.1 or WP_091359854.1 or WP_091360732.1 or WP_091361222.1 or WP_091362093.1

42. GTP amine hydrolysis (spontaneous) (GTPHs)
   GTP + H+ + H2O → Ammonium + XTP  (cytosol)
   Genes: none (spontaneous)

43. Nucleoside triphosphate pyrophosphorylase (xtp) (NTPP11), EC 3.6.1.66
   H2O + XTP → H+ + Diphosphate + Xanthosine 5'-phosphate  (cytosol)
   Genes: WP_091360355.1

44. Guanine deaminase (GUAD), EC 3.5.4.3
   Guanine + H+ + H2O → Ammonium + Xanthine  (cytosol)
   Genes: WP_091352525.1

45. Guanine phosphoribosyltransferase (GUAPRT), EC 2.4.2.8
   Guanine + 5-Phospho-alpha-D-ribose 1-diphosphate → GMP + Diphosphate  (cytosol)
   Genes: WP_091352547.1

46. Guanylate kinase (GMP:ATP) (GK1), EC 2.7.4.8
   ATP + GMP ⇌ ADP + GDP  (cytosol)
   Genes: WP_091362118.1

47. 5'-nucleotidase (GMP) (NTD9), EC 3.1.3.5
   GMP + H2O → Guanosine + Phosphate  (cytosol)
   Genes: WP_091360587.1

48. Guanosine kinase (GSNK), EC 2.7.1.73
   ATP + Guanosine → ADP + GMP + H+  (cytosol)

49. Linear diguanylate phosphodiesterase (LDGUNPD)
   H2O + 5-Phosphoguanylyl(3->5)guanosine → 2 GMP + H+  (cytosol)

50. Nucleoside-diphosphate kinase (ATP:GDP) (NDPK1), EC 2.7.4.6
   ATP + GDP ⇌ ADP + GTP  (cytosol)
   Genes: WP_091360001.1 or WP_091361275.1

51. Nucleoside-diphosphate kinase (ATP:UDP) (NDPK2), EC 2.7.4.6
   ATP + UDP ⇌ ADP + UTP  (cytosol)
   Genes: WP_091360001.1 or WP_091361275.1

52. Nucleoside triphosphate pyrophosphorylase (utp) (NTPP8), EC 3.6.1.8
   H2O + UTP → H+ + Diphosphate + UMP  (cytosol)
   Genes: WP_091360010.1

53. Nicotinate-nucleotide adenylyltransferase (NNATr), EC 2.7.7.18
   ATP + H+ + Nicotinate D-ribonucleotide ⇌ Deamino-NAD+ + Diphosphate  (cytosol)
   Genes: WP_091362002.1

54. 5'-nucleotidase (CMP) (NTD4), EC 3.1.3.91
   CMP + H2O → Cytidine + Phosphate  (cytosol)
   Genes: WP_091360587.1

55. ATP:cytidine 5'-phosphotransferase (CYTDK1), EC 2.7.1.48
   ATP + Cytidine → ADP + CMP + H+  (cytosol)

56. 5'-nucleotidase (AMP) (NTD7), EC 3.1.3.5
   AMP + H2O → Adenosine + Phosphate  (cytosol)
   Genes: WP_091360587.1

57. Adenosine deaminase (ADA), EC 3.5.4.4
   Adenosine + H+ + H2O → Inosine + Ammonium  (cytosol)
   Genes: WP_091357609.1

58. Adenosine kinase (ADNK1), EC 2.7.1.74
   Adenosine + ATP → ADP + AMP + H+  (cytosol)
   Genes: WP_091360001.1

59. Nucleoside-triphosphatase (GTP) (NTP3), EC 3.6.5.6
   GTP + H2O → GDP + H+ + Phosphate  (cytosol)
   Genes: WP_091361219.1

60. Nucleoside triphosphate pyrophosphorylase (gtp) (NTPP2), EC 3.6.1.8
   GTP + H2O → GMP + H+ + Diphosphate  (cytosol)
   Genes: WP_091360010.1 or WP_091362097.1

61. Nucleoside triphosphate pyrophosphorylase (atp) (NTPP6), EC 3.6.1.8
   ATP + H2O → AMP + H+ + Diphosphate  (cytosol)
   Genes: WP_091360010.1

62. Ribonucleoside-diphosphate reductase (ADP) (RNDR1), EC 1.17.4.1
   ADP + Reduced thioredoxin → DADP + H2O + Oxidized thioredoxin  (cytosol)
   Genes: WP_091354828.1 or (WP_091360788.1 and WP_091360790.1) or (WP_091354828.1 and WP_091360788.1 and WP_091360790.1)

63. Deoxyadenylate kinase (DADK), EC 2.7.4.3
   ATP + DAMP ⇌ ADP + DADP  (cytosol)
   Genes: WP_091360001.1 or WP_091362165.1

64. Nucleoside-diphosphate kinase (ATP:dADP) (NDPK8), EC 2.7.4.6
   ATP + DADP ⇌ ADP + DATP  (cytosol)
   Genes: WP_091360001.1 or WP_091361275.1

65. DATP amine hydrolysis (spontaneous) (DATPHs)
   DATP + H+ + H2O → DITP + Ammonium  (cytosol)
   Genes: none (spontaneous)

66. Nucleoside triphosphate pyrophosphorylase (ditp) (NTPP10), EC 3.6.1.66
   DITP + H2O → DIMP + H+ + Diphosphate  (cytosol)
   Genes: WP_091360355.1

67. 5'-nucleotidase (dIMP) (NTD12)
   DIMP + H2O → Deoxyinosine + Phosphate  (cytosol)
   Genes: WP_091360587.1

68. Nucleoside triphosphate pyrophosphorylase (datp) (NTPP5), EC 3.6.1.19
   DATP + H2O → DAMP + H+ + Diphosphate  (cytosol)
   Genes: WP_091360010.1

69. 5'-nucleotidase (dAMP) (NTD6), EC 3.1.3.89
   DAMP + H2O → Deoxyadenosine + Phosphate  (cytosol)
   Genes: WP_091360587.1

70. Deoxyadenosine deaminase (DADA), EC 3.5.4.4
   Deoxyadenosine + H+ + H2O → Deoxyinosine + Ammonium  (cytosol)
   Genes: WP_091357609.1

71. Ribonucleoside-diphosphate reductase (GDP) (RNDR2), EC 1.17.4.1
   GDP + Reduced thioredoxin → DGDP + H2O + Oxidized thioredoxin  (cytosol)
   Genes: WP_091354828.1 or (WP_091360788.1 and WP_091360790.1) or (WP_091354828.1 and WP_091360788.1 and WP_091360790.1)

72. Deoxyguanylate kinase (dGMP:ATP) (DGK1), EC 2.7.4.8
   ATP + DGMP ⇌ ADP + DGDP  (cytosol)
   Genes: WP_091362118.1

73. Nucleoside-diphosphate kinase (ATP:dGDP) (NDPK5), EC 2.7.4.6
   ATP + DGDP ⇌ ADP + DGTP  (cytosol)
   Genes: WP_091360001.1 or WP_091361275.1

74. Nucleoside triphosphate pyrophosphorylase (dgtp) (NTPP1), EC 3.6.1.19
   DGTP + H2O → DGMP + H+ + Diphosphate  (cytosol)
   Genes: WP_091360010.1 or WP_091362097.1

75. 5'-nucleotidase (dGMP) (NTD8), EC 3.1.3.89
   DGMP + H2O → Deoxyguanosine + Phosphate  (cytosol)
   Genes: WP_091360587.1

76. Nucleoside triphosphate tripolyhydrolase (NTPTP1), EC 3.1.5.1
   DGTP + H2O → Deoxyguanosine + Inorganic triphosphate  (cytosol)
   Genes: WP_091356181.1

77. Ribonucleoside-diphosphate reductase (UDP) (RNDR4), EC 1.17.4.1
   Reduced thioredoxin + UDP → DUDP + H2O + Oxidized thioredoxin  (cytosol)
   Genes: WP_091354828.1 or (WP_091360788.1 and WP_091360790.1) or (WP_091354828.1 and WP_091360788.1 and WP_091360790.1)

78. Uridylate kinase (dUMP) (URIDK2r), EC 2.7.4.9
   ATP + DUMP ⇌ ADP + DUDP  (cytosol)

79. DTMP kinase (DTMPK), EC 2.7.4.9
   ATP + DTMP ⇌ ADP + DTDP  (cytosol)
   Genes: WP_091358890.1

80. Nucleoside-diphosphate kinase (ATP:dTDP) (NDPK4), EC 2.7.4.6
   ATP + DTDP ⇌ ADP + DTTP  (cytosol)
   Genes: WP_091360001.1 or WP_091361275.1

81. Nucleoside triphosphate pyrophosphorylase (dttp) (NTPP7), EC 3.6.1.19
   DTTP + H2O → DTMP + H+ + Diphosphate  (cytosol)
   Genes: WP_091360010.1

82. 5'-nucleotidase (dTMP) (NTD5), EC 3.1.3.89
   DTMP + H2O → Phosphate + Thymidine  (cytosol)
   Genes: WP_091360491.1 or WP_091360587.1

83. Deoxyuridine kinase (ATP:Deoxyuridine) (DURIK1), EC 2.7.1.21
   ATP + Deoxyuridine → ADP + DUMP + H+  (cytosol)

84. 5'-nucleotidase (dUMP) (NTD1), EC 3.1.3.89
   DUMP + H2O → Deoxyuridine + Phosphate  (cytosol)
   Genes: WP_091360491.1 or WP_091360587.1

85. Thymidylate synthase (TMDS), EC 2.1.1.45
   DUMP + 5,10-Methylenetetrahydrofolate → 7,8-Dihydrofolate + DTMP  (cytosol)
   Genes: WP_091353419.1 or WP_091360471.1

Genes: WP_091357609.1, WP_091360001.1, WP_091353095.1, WP_091359395.1, WP_091354228.1, WP_091354814.1, WP_091360469.1, WP_091361979.1, WP_091355633.1, WP_091362167.1, WP_091354104.1, WP_091359848.1, WP_091359798.1, WP_091362165.1, WP_091356140.1, WP_091362118.1, WP_091352763.1, WP_091353202.1, WP_091353292.1, WP_091353994.1, WP_091354036.1, WP_091355667.1, WP_091356083.1, WP_091356091.1, WP_091357327.1, WP_091357381.1, WP_091357479.1, WP_091359854.1, WP_091360732.1, WP_091361222.1, WP_091362093.1, WP_091358890.1, WP_091357532.1, WP_091352525.1, WP_091352547.1, WP_091352531.1, WP_091352534.1, WP_091361275.1, WP_091362002.1, WP_091360491.1, WP_091360587.1, WP_091361219.1, WP_091360010.1, WP_091362097.1, WP_091360355.1, WP_091356181.1, WP_091358979.1, WP_091354828.1, WP_091360788.1, WP_091360790.1, WP_091353419.1, WP_091360471.1, WP_091360617.1, WP_091359944.1, WP_091360378.1